Organism: Bathycoccus prasinos. Proteins placed by automatic annotation (unreviewed entries).

Sub-pathway: sulfite from sulfate
Step 2 of 3: adenylyl-sulfate kinase (EC 2.7.1.25). Genes: Bathy10g01470 (K8F9K5)
  adenosine 5'-phosphosulfate + ATP = 3'-phosphoadenylyl sulfate + ADP + H(+) [RHEA:24152]

Pathway: hydrogen sulfide biosynthesis (sulfur metabolism) in Bathycoccus prasinos.
